Pathway: Polyketide sugar unit biosynthesis - Streptomyces roseirectus
KEGG pathway sroi00523
Organism: Streptomyces roseirectus (Prokaryotes > Bacteria > Actinomycetota > Streptomyces)
Derived from the reference map by orthology, which does not show that the pathway is active here.
Class: Metabolism > Metabolism of terpenoids and polyketides

dTDP-L-Rha biosynthesis, Glc-1P => dTDP-L-Rha (module M00793, complete in this genome)
(1) D-Glucose 1-phosphate => dTDP-glucose. dTTP + D-Glucose 1-phosphate <=> Diphosphate + dTDP-glucose (R02328, EC 2.7.7.24). Catalysed by glucose-1-phosphate thymidylyltransferase: rfbA (IAG44_27225).
(2) dTDP-glucose => dTDP-4-oxo-6-deoxy-D-glucose. dTDP-glucose <=> dTDP-4-oxo-6-deoxy-D-glucose + H2O (R06513, EC 4.2.1.46). Catalysed by dTDP-glucose 4,6-dehydratase: rfbB (IAG44_27220), IAG44_39655, IAG44_42580.
(3) dTDP-4-oxo-6-deoxy-D-glucose <=> dTDP-4-dehydro-beta-L-rhamnose (R06514, EC 5.1.3.13). Catalysed by dTDP-4-dehydrorhamnose 3,5-epimerase: rfbC (IAG44_27230), rfbC (IAG44_00815).
(4) dTDP-4-dehydro-beta-L-rhamnose => dTDP-L-rhamnose. dTDP-L-rhamnose + NADP+ <=> dTDP-4-dehydro-beta-L-rhamnose + NADPH + H+ (R02777, EC 1.1.1.133). Catalysed by dTDP-4-dehydrorhamnose reductase: rfbD (IAG44_27215).

dTDP-D-desosamine biosynthesis (module M00797, partly present)
(1) dTDP-4-oxo-6-deoxy-D-glucose => dTDP-4-amino-4,6-dideoxy-D-glucose. dTDP-4-amino-4,6-dideoxy-D-glucose + 2-Oxoglutarate <=> dTDP-4-oxo-6-deoxy-D-glucose + L-Glutamate (R02773, EC 2.6.1.33). Catalysed by dTDP-4-amino-4,6-dideoxy-D-glucose transaminase: IAG44_16020.
(2) dTDP-4-amino-4,6-dideoxy-D-glucose => dTDP-3-oxo-4,6-dideoxy-D-glucose. dTDP-4-amino-4,6-dideoxy-D-glucose + S-Adenosyl-L-methionine + Reduced acceptor <=> dTDP-3-oxo-4,6-dideoxy-D-glucose + Ammonia + L-Methionine + 5'-Deoxyadenosine + Acceptor (R08583, EC 4.3.1.30). Catalysed by dTDP-4-amino-4,6-dideoxy-D-glucose ammonia-lyase: desII (IAG44_15960).
(3) dTDP-3-oxo-4,6-dideoxy-D-glucose => dTDP-3-amino-3,4,6-trideoxy-D-glucose. Reaction R06426. No gene is listed for this step.
(4) dTDP-3-amino-3,4,6-trideoxy-D-glucose => dTDP-D-desosamine. Reaction R06427. No gene is listed for this step.

Further reactions
dTDP-6-deoxy-beta-L-talose <=> dTDP-L-rhamnose (R10279, EC 5.1.3.25). Catalysed by dTDP-L-rhamnose 4-epimerase: IAG44_00445.

Modules complete in this genome
dTDP-L-Rha biosynthesis, Glc-1P => dTDP-L-Rha (M00793)
